One subsystem of EMBL GEMs Aeromonas fluvialis LMG 24681, a genome-scale metabolic model of Aeromonas fluvialis LMG 24681: 10 reactions and 11 genes.
The model file names no subsystems; reactions are grouped by the subsystem or pathway that their identifiers have in BiGG, VMH, KEGG or MetaCyc, so a group may be only a fragment of its pathway.

- L-Alanine ⇌ D-Alanine in the cytosol. Alanine racemase (EC 5.1.1.1), encoded by WP_042012750.1.
- D-Alanine + Flavin adenine dinucleotide oxidized + H2O → Flavin adenine dinucleotide reduced + Ammonium + Pyruvate in the cytosol. D-Amino acid dehydrogenase (EC 1.4.99.1), encoded by WP_042010822.1.
- 2-Oxoglutarate + L-Alanine ⇌ L-Glutamate + Pyruvate in the cytosol. L-alanine transaminase (EC 2.6.1.2), encoded by WP_042009781.1 or WP_042012775.1.
- 2-Oxoglutarate + L-Aspartate ⇌ L-Glutamate + Oxaloacetate in the cytosol. Aspartate transaminase (EC 2.6.1.1), encoded by WP_042012046.1 or WP_042012775.1.
- 4-Phospho-L-aspartate + H+ + Nicotinamide adenine dinucleotide phosphate - reduced → L-Aspartate 4-semialdehyde + Nicotinamide adenine dinucleotide phosphate + Phosphate in the cytosol. Aspartate semialdehyde dehydrogenase  irreversible (EC 1.2.1.11), encoded by WP_042010821.1.
- L-Asparagine + H2O → L-Aspartate + Ammonium in the periplasm. L-asparaginase (EC 3.5.1.38), encoded by WP_042012492.1 or WP_042012792.1.
- L-Asparagine + H2O → L-Aspartate + Ammonium in the cytosol. L-asparaginase (EC 3.5.1.38), encoded by WP_042012492.1 or WP_042012792.1.
- L-Aspartate + ATP + L-Glutamine + H2O → AMP + L-Asparagine + L-Glutamate + H+ + Diphosphate in the cytosol. Asparagine synthase (glutamine-hydrolysing) (EC 6.3.5.4), encoded by WP_042013923.1.
- L-Aspartate + ATP + Ammonium → AMP + L-Asparagine + H+ + Diphosphate in the cytosol. Asparagine synthetase (EC 6.3.1.1), encoded by WP_042012273.1.
- L-Aspartate → Fumarate + Ammonium in the cytosol. L-aspartase (EC 4.3.1.1), encoded by WP_042012025.1.

Genes: WP_042012750.1, WP_042009781.1, WP_042012775.1, WP_042010821.1, WP_042012492.1, WP_042012792.1, WP_042013923.1, WP_042012273.1, WP_042012025.1, WP_042012046.1, WP_042010822.1

Subsystem: Alanine and Aspartate Metabolism